Organism: Oropetium thomaeum
Source: MapMan bin assignment (PLAZA 5.0)

Genes assigned to this bin (2):
- Ot_Chr1_g04345
- Ot_Chr3_g09039

MapMan bin: Multi-process regulation > Programmed Cell Death (PCD) system > CPR5-CKI signalling pathway > regulatory nucleoporin (CPR5)
Identifier: 27.2.9.1
Parent bin: Multi-process regulation > Programmed Cell Death (PCD) system > CPR5-CKI signalling pathway
